Organism: Mus musculus (translated from human by orthology)
Evidence: text mining, prediction, high-throughput screens or automatic expansion of pathway diagrams; not curated as such by hand

Text-mined or predicted regulation:
1. Transcription factors without a cited paper, each regulates transcription of [this gene product]: Cebpa, Ctcf, E2f4, Ets1, Fos, Foxa1, Gata2, Gata3, Mitf, Prdm14, Spi1, Stat1, Tfap2c [PAZAR, DoRothEA confidence D]; Ep300, Fosl2, Mafk [ENCODE-distal]

Target: Xpo4
Identifier: A0A0R4J254